A KEGG organism pathway
Organism: Theropithecus gelada (gelada) (Eukaryotes > Animals > Mammals > Primates)
Derived from the reference map by orthology, which does not show that the pathway is active here.

[Interactions and regulation (reference wiring, genes placed by orthology)]
Key: -> activation, -| inhibition, => induced expression, =| repressed expression, --- binding, -+- dissociation, ..> indirect effect, -/- lost interaction, ... state change.
IFNG -> PSME1/PSME2/PSME3
TNF -> PSME1/PSME2/PSME3
TAPBP --- 112616913 [MHC1] group (112616913 [MHC1], 112616914 [MHC1], 112617631 [MHC1], 112617695 [MHC1], 112617731 [MHC1], 112617747 [MHC1], 112617766 [MHC1], 112617801 [MHC1], 112617929 [MHC1], 112617939 [MHC1], 112622167 [MHC1], 112622184 [MHC1], 112622185 [MHC1], 112622400 [MHC1], 112622401 [MHC1], 112622403 [MHC1], 112622405 [MHC1], 112622406 [MHC1], 112622407 [MHC1], 112622412 [MHC1], 112622432 [MHC1]); TAP1/TAP2
112616913 [MHC1] group ... 112616913 [MHC1] group
112616913 [MHC1] group -> 112620195 [TRBV] group (112620195 [TRBV], 112620205 [TRBV], 112621713 [TRBV], 112621718 [TRBV]); KLRD1 group (KLRD1, KLRC1, KIR2DL4, 112611935 [KIR3DL], 112617756 [KIR2DS])
CD8A/CD8B --- 112616913 [MHC1] group
LGMN -> CD74
CD74 ... CD74
CTSB group (CTSB, CTSL, CTSS, 112607659 [CTSL], 112618017 [CTSL], 112618018 [CTSL]) -> CD74
112622042 [MHC2] group (112622042 [MHC2], 112622043 [MHC2], 112622088 [MHC2], 112622413 [MHC2], 112622414 [MHC2], 112622415 [MHC2], 112622416 [MHC2], 112622558 [MHC2], 112622838 [MHC2], 112622959 [MHC2], 112623006 [MHC2], 112623007 [MHC2], 112623510 [MHC2], 112623518 [MHC2], 112623519 [MHC2]) -> CD74
CD4 --- 112622042 [MHC2] group
112622042 [MHC2] group -> 112620195 [TRBV] group
CIITA -> RFX5/RFXANK/RFXAP; CREB1; NFYA/NFYB/NFYC
112622042 [MHC2] group ... 112622042 [MHC2] group

[Genes]
CTSB (112629685): cathepsin B [K01363; EC 3.4.22.1]
CTSL (112607654): cathepsin L1 isoform X1 [K01365; EC 3.4.22.15]
112607659: LOW QUALITY PROTEIN: putative inactive cathepsin L-like protein CTSL3P [K01365; EC 3.4.22.15]
112618017: LOW QUALITY PROTEIN: cathepsin L1-like [K01365; EC 3.4.22.15]
112618018: cathepsin L1-like [K01365; EC 3.4.22.15]
CTSS (112620366): cathepsin S isoform X1 [K01368; EC 3.4.22.27]
LGMN (112628457): legumain isoform X1 [K01369; EC 3.4.22.34]
TNF (112622917): tumor necrosis factor [K03156]
HSPA8 (112605795): heat shock cognate 71 kDa protein isoform X1 [K03283]
112608124: heat shock cognate 71 kDa protein-like isoform X1 [K03283]
HSPA6 (112609472): LOW QUALITY PROTEIN: heat shock 70 kDa protein 6 [K03283]
HSPA1B (112623761): heat shock 70 kDa protein 1B isoform X1 [K03283]
112623762: heat shock 70 kDa protein 1-like [K03283]
112636485: heat shock cognate 71 kDa protein-like isoform X1 [K03283]
HSP90AB1 (112623675): heat shock protein HSP 90-beta isoform X1 [K04079]
HSP90AA1 (112628278): heat shock protein HSP 90-alpha [K04079]
IFNG (112634767): interferon gamma [K04687]
TAP1 (112623507): antigen peptide transporter 1 isoform X1 [K05653; EC 7.4.2.14]
TAP2 (112623508): antigen peptide transporter 2 isoform X1 [K05654; EC 7.4.2.14]
CREB1 (112636017): cyclic AMP-responsive element-binding protein 1 isoform X1 [K05870]
CD4 (112634139): T-cell surface glycoprotein CD4 isoform X1 [K06454]
CD8A (112636968): T-cell surface glycoprotein CD8 alpha chain isoform X1 [K06458]
CD8B (112604682): T-cell surface glycoprotein CD8 beta chain isoform X1 [K06459]
CD74 (112626003): HLA class II histocompatibility antigen gamma chain isoform X1 [K06505]
KLRD1 (112634689): killer cell lectin-like receptor subfamily D member 1 [K06516]
KLRC1 (112634679): killer cell lectin-like receptor subfamily C1 [K06541]
PSME1 (112628708): proteasome activator subunit 1 (PA28 alpha) [K06696]
PSME2 (112628626): proteasome activator subunit 2 (PA28 beta) [K06697]
PSME3 (112609359): proteasome activator subunit 3 (PA28 gamma) [K06698]
112616913: class I histocompatibility antigen, Gogo-B*0103 alpha chain-like isoform X1 [K06751]
112616914: HLA class I histocompatibility antigen, Cw-12 alpha chain-like [K06751]
112617631: HLA class I histocompatibility antigen, A-74 alpha chain-like [K06751]
112617695: HLA class I histocompatibility antigen, B-14 alpha chain-like [K06751]
112617731: HLA class I histocompatibility antigen, A-11 alpha chain-like isoform X1 [K06751]
112617747: class I histocompatibility antigen, Gogo-B*0101 alpha chain-like isoform X1 [K06751]
112617766: HLA class I histocompatibility antigen, B-40 alpha chain-like [K06751]
112617801: HLA class I histocompatibility antigen, B-14 alpha chain-like isoform X1 [K06751]
112617929: class I histocompatibility antigen, Gogo-B*0103 alpha chain-like [K06751]
112617939: mamu class I histocompatibility antigen, alpha chain F isoform X1 [K06751]
112622167: LOW QUALITY PROTEIN: patr class I histocompatibility antigen, A-108 alpha chain-like [K06751]
112622184: popy class I histocompatibility antigen, alpha chain E-like isoform X1 [K06751]
112622185: popy class I histocompatibility antigen, alpha chain E-like isoform X1 [K06751]
112622400: HLA class I histocompatibility antigen, A-3 alpha chain isoform X1 [K06751]
112622401: class I histocompatibility antigen, Gogo-B*0101 alpha chain isoform X1 [K06751]
112622403: HLA class I histocompatibility antigen, B-14 alpha chain isoform X1 [K06751]
112622405: HLA class I histocompatibility antigen, A-11 alpha chain-like isoform X1 [K06751]
112622406: class I histocompatibility antigen, Gogo-B*0102 alpha chain-like isoform X1 [K06751]
112622407: class I histocompatibility antigen, Gogo-B*0101 alpha chain-like isoform X1 [K06751]
112622412: HLA class I histocompatibility antigen, B-14 alpha chain-like isoform X1 [K06751]
112622432: LOW QUALITY PROTEIN: class I histocompatibility antigen, Gogo-B*0103 alpha chain-like [K06751]
112622042: MHC class II antigen [K06752]
112622043: MHC class II antigen [K06752]
112622088: MHC class II antigen [K06752]
112622413: MHC class II antigen [K06752]
112622414: MHC class II antigen [K06752]
112622415: MHC class II antigen [K06752]
112622416: MHC class II antigen [K06752]
112622558: MHC class II antigen [K06752]
112622838: MHC class II antigen [K06752]
112622959: MHC class II antigen [K06752]
112623006: MHC class II antigen [K06752]
112623007: MHC class II antigen [K06752]
112623510: MHC class II antigen [K06752]
112623518: MHC class II antigen [K06752]
112623519: MHC class II antigen [K06752]
112611935: LOW QUALITY PROTEIN: killer cell immunoglobulin-like receptor 2DS2 [K07980]
112617756: killer cell immunoglobulin-like receptor 2DS [K07982]
CANX (112625743): LOW QUALITY PROTEIN: calnexin [K08054]
B2M (112627727): beta-2-microglobulin isoform X1 [K08055]
PDIA3 (112627423): protein disulfide-isomerase A3 [K08056; EC 5.3.4.1]
CALR (112612583): LOW QUALITY PROTEIN: calreticulin [K08057]
112629733: calreticulin [K08057]
TAPBP (112623232): tapasin isoform X1 [K08058]
IFI30 (112612002): interferon, gamma-inducible protein 30 [K08059]
CIITA (112614234): MHC class II transactivator [K08060; EC 2.7.11.1]
RFX5 (112627719): DNA-binding protein RFX5 isoform X1 [K08061]
RFXANK (112612357): regulatory factor X-associated ankyrin-containing protein [K08062]
RFXAP (112610875): regulatory factor X-associated protein [K08063]
NFYA (112623437): nuclear transcription factor Y subunit alpha isoform X1 [K08064]
NFYB (112634801): nuclear transcription factor Y subunit beta isoform X1 [K08065]
NFYC (112625081): nuclear transcription factor Y subunit gamma isoform X1 [K08066]
HSPA4 (112625908): heat shock 70kDa protein 4 [K09489]
HSPA5 (112608599): endoplasmic reticulum chaperone BiP [K09490; EC 5.6.1.10]
112620195: T-cell receptor beta chain V region [K10785]
112620205: T-cell receptor beta chain V region [K10785]
112621713: T-cell receptor beta chain V region [K10785]
112621718: T-cell receptor beta chain V region [K10785]
KIR2DL4 (112611936): killer cell immunoglobulin-like receptor 2DL4 [K24231]
HSPA2 (112628296): heat shock 70kDa protein 2 [K26598]
TAPBPL (112634107): tapasin-related protein [K28445]

The pathway described above: Antigen processing and presentation - Theropithecus gelada (gelada)
KEGG pathway tge04612
Class: Organismal Systems > Immune system
